Gluconeogenesis in Monilinia laxa

Class: Carbohydrate biosynthesis. Proteins placed by automatic annotation (unreviewed entries).

Member: triose-phosphate isomerase (EC 5.3.1.1). Genes: EYC80_008662 (A0A5N6K108)
  D-glyceraldehyde 3-phosphate = dihydroxyacetone phosphate [RHEA:18585]
Member: phosphoenolpyruvate carboxykinase (ATP) (EC 4.1.1.49). Genes: EYC80_009349 (A0A5N6JXY9)
  oxaloacetate + ATP = phosphoenolpyruvate + ADP + CO2 [RHEA:18617]
